Organism: Zea mays
Source: MapMan bin assignment (PLAZA 5.0)

Genes assigned to this bin (1):
- LOC100193778 (uncharacterized LOC100193778)

MapMan bin: Chromatin organisation > DNA methylation > RNA-directed DNA methylation (RdDM) pathway > DNA methylation accessory complex (DDR) > component DMS3
Identifier: 12.5.1.14.2
Parent bin: Chromatin organisation > DNA methylation > RNA-directed DNA methylation (RdDM) pathway > DNA methylation accessory complex (DDR)
